One subsystem of EMBL GEMs Stenotrophomonas pictorum JCM 9942, a genome-scale metabolic model of Stenotrophomonas pictorum JCM 9942: 10 reactions and 8 genes.
The model file names no subsystems; reactions are grouped by the subsystem or pathway that their identifiers have in BiGG, VMH, KEGG or MetaCyc, so a group may be only a fragment of its pathway.

1. Aspartate kinase, EC 2.7.2.4
   L-Aspartate + ATP ⇌ 4-Phospho-L-aspartate + ADP  (cytosol)
   Genes: WP_054659982.1 or WP_054660417.1

2. Aspartate-semialdehyde dehydrogenase, EC 1.2.1.11
   L-Aspartate 4-semialdehyde + NADP+ + Phosphate ⇌ 4-Phospho-L-aspartate + H+ + NADPH  (cytosol)
   Genes: WP_054659342.1

3. L-allo-threonine dehydrogenase, EC 1.1.1.381
   L-Allo-threonine + NADP+ ⇌ L-2-Amino-3-oxobutanoate + H+ + NADPH  (cytosol)
   Genes: WP_054659354.1

4. Homoserine dehydrogenase (NADPH), EC 1.1.1.3
   L-Homoserine + NADP+ ⇌ L-Aspartate 4-semialdehyde + H+ + NADPH  (cytosol)
   Genes: WP_054659982.1 or WP_054660417.1

5. Lysine decarboxylase, EC 4.1.1.18
   H+ + L-Lysine → 1,5-Diaminopentane + CO2  (cytosol)
   Genes: WP_054657446.1

6. Succinyl-diaminopimelate desuccinylase, EC 3.5.1.18
   H2O + N-Succinyl-LL-2,6-diaminoheptanedioate → LL-2,6-Diaminoheptanedioate + Succinate  (cytosol)
   Genes: WP_054657175.1

7. Diaminopimelate epimerase, EC 5.1.1.7
   LL-2,6-Diaminoheptanedioate ⇌ Meso-2,6-Diaminoheptanedioate  (cytosol)
   Genes: WP_054658506.1

8. Succinyldiaminopimelate transaminase, EC 2.6.1.17
   2-Oxoglutarate + N-Succinyl-LL-2,6-diaminoheptanedioate ⇌ L-Glutamate + N-Succinyl-2-L-amino-6-oxoheptanedioate  (cytosol)

9. Tetrahydrodipicolinate succinylase, EC 2.3.1.117
   H2O + Succinyl-CoA + 2,3,4,5-Tetrahydrodipicolinate → CoA + N-Succinyl-2-L-amino-6-oxoheptanedioate  (cytosol)

10. Threonine synthase, EC 4.2.3.1
   H2O + O-Phospho-L-homoserine → Phosphate + L-Threonine  (cytosol)
   Genes: WP_054660542.1

Genes: WP_054659342.1, WP_054659982.1, WP_054660417.1, WP_054659354.1, WP_054658506.1, WP_054657446.1, WP_054657175.1, WP_054660542.1

Subsystem: Threonine and Lysine Metabolism